Pathway: Peptidoglycan biosynthesis - Enterococcus gilvus
KEGG pathway egv00550
Organism: Enterococcus gilvus (Prokaryotes > Bacteria > Bacilli > Enterococcus)
Projected from a reference pathway through KEGG orthologs, so not all of it need apply to this organism.
Class: Metabolism > Glycan biosynthesis and metabolism

Peptidoglycan is a macromolecule made of long aminosugar strands cross-linked by short peptides. It forms the cell wall in bacteria surrounding the cytoplasmic membrane. The glycan strands are typically comprised of repeating N-acetylglucosamine (GlcNAc) and N-acetylmuramic acid (MurNAc) disaccharides. Each MurNAc is linked to a peptide of three to five amino acid residues. Disaccharide subunits are first assembled on the cytoplasmic side of the bacterial membrane on a polyisoprenoid anchor (lipid I and II). Polymerization of disaccharide subunits by transglycosylases and cross-linking of glycan strands by transpeptidases occur on the other side of the membrane. Bacterial cell wall biosynthesis inhibitors form a major class of antibiotics.

## Reactions
- UDP-N-acetyl-alpha-D-glucosamine => UDP-N-acetyl-3-(1-carboxyvinyl)-D-glucosamine. Phosphoenolpyruvate + UDP-N-acetyl-alpha-D-glucosamine <=> UDP-N-acetyl-3-(1-carboxyvinyl)-D-glucosamine + Orthophosphate (R00660, EC 2.5.1.7). Catalysed by UDP-N-acetylglucosamine 1-carboxyvinyltransferase: murA (EGCR1_01555), EGCR1_03665.
- UDP-N-acetyl-3-(1-carboxyvinyl)-D-glucosamine => UDP-N-acetylmuramate. UDP-N-acetylmuramate + NAD+ <=> UDP-N-acetyl-3-(1-carboxyvinyl)-D-glucosamine + NADH + H+ (R03191, EC 1.3.1.98). Catalysed by UDP-N-acetylmuramate dehydrogenase: EGCR1_03085.
- UDP-N-acetylmuramate => UDP-N-acetylmuramoyl-L-alanine. ATP + UDP-N-acetylmuramate + L-Alanine <=> ADP + Orthophosphate + UDP-N-acetylmuramoyl-L-alanine (R03193, EC 6.3.2.8). Catalysed by UDP-N-acetylmuramate--alanine ligase: EGCR1_06100.
- UDP-N-acetylmuramoyl-L-alanine => UDP-N-acetylmuramoyl-L-alanyl-D-glutamate. ATP + UDP-N-acetylmuramoyl-L-alanine + D-Glutamate <=> ADP + Orthophosphate + UDP-N-acetylmuramoyl-L-alanyl-D-glutamate (R02783, EC 6.3.2.9). Catalysed by UDP-N-acetylmuramoylalanine--D-glutamate ligase: EGCR1_08290.
- UDP-N-acetylmuramoyl-L-alanyl-gamma-D-glutamyl-L-lysine + D-Alanyl-D-alanine => UDPMurNAc(oyl-L-Ala-D-gamma-Glu-L-Lys-D-Ala-D-Ala). ATP + UDP-N-acetylmuramoyl-L-alanyl-gamma-D-glutamyl-L-lysine + D-Alanyl-D-alanine <=> ADP + Orthophosphate + UDPMurNAc(oyl-L-Ala-D-gamma-Glu-L-Lys-D-Ala-D-Ala) (R04573, EC 6.3.2.10). Catalysed by UDP-N-acetylmuramoyl-tripeptide--D-alanyl-D-alanine ligase: EGCR1_13750.
- UDPMurNAc(oyl-L-Ala-D-gamma-Glu-L-Lys-D-Ala-D-Ala) + di-trans,poly-cis-Undecaprenyl phosphate => MurAc(oyl-L-Ala-D-gamma-Glu-L-Lys-D-Ala-D-Ala)-diphospho-undecaprenol. UDPMurNAc(oyl-L-Ala-D-gamma-Glu-L-Lys-D-Ala-D-Ala) + di-trans,poly-cis-Undecaprenyl phosphate <=> UMP + MurAc(oyl-L-Ala-D-gamma-Glu-L-Lys-D-Ala-D-Ala)-diphospho-undecaprenol (R05629, EC 2.7.8.13). Catalysed by phospho-N-acetylmuramoyl-pentapeptide-transferase: EGCR1_08295.
- MurAc(oyl-L-Ala-D-gamma-Glu-L-Lys-D-Ala-D-Ala)-diphospho-undecaprenol => Undecaprenyl-diphospho-N-acetylmuramoyl-(N-acetylglucosamine)-L-alanyl-gamma-D-glutamyl-L-lysyl-D-alanyl-D-alanine. MurAc(oyl-L-Ala-D-gamma-Glu-L-Lys-D-Ala-D-Ala)-diphospho-undecaprenol + UDP-N-acetyl-alpha-D-glucosamine <=> Undecaprenyl-diphospho-N-acetylmuramoyl-(N-acetylglucosamine)-L-alanyl-gamma-D-glutamyl-L-lysyl-D-alanyl-D-alanine + UDP (R05662, EC 2.4.1.227). Catalysed by UDP-N-acetylglucosamine--N-acetylmuramyl-(pentapeptide) pyrophosphoryl-undecaprenol N-acetylglucosamine transferase: murG (EGCR1_08285).
- Undecaprenyl-diphospho-N-acetylmuramoyl-(N-acetylglucosamine)-L-alanyl-gamma-D-glutamyl-L-lysyl-D-alanyl-D-alanine => Undecaprenyl-diphospho-N-acetylmuramoyl-(N-acetylglucosamine)-L-alanyl-D-isoglutaminyl-L-lysyl-D-alanyl-D-alanine. ATP + Undecaprenyl-diphospho-N-acetylmuramoyl-(N-acetylglucosamine)-L-alanyl-gamma-D-glutamyl-L-lysyl-D-alanyl-D-alanine + Ammonia <=> ADP + Orthophosphate + Undecaprenyl-diphospho-N-acetylmuramoyl-(N-acetylglucosamine)-L-alanyl-D-isoglutaminyl-L-lysyl-D-alanyl-D-alanine (R05030, EC 6.3.5.13). Catalysed by lipid II isoglutaminyl synthase (glutamine-hydrolysing): EGCR1_08665; lipid II isoglutaminyl synthase (glutamine-hydrolysing): EGCR1_08660.
- UDP-N-acetylmuramoyl-L-alanyl-D-glutamate => UDP-N-acetylmuramoyl-L-alanyl-gamma-D-glutamyl-meso-2,6-diaminopimelate. ATP + UDP-N-acetylmuramoyl-L-alanyl-D-glutamate + meso-2,6-Diaminoheptanedioate <=> ADP + Orthophosphate + UDP-N-acetylmuramoyl-L-alanyl-gamma-D-glutamyl-meso-2,6-diaminopimelate (R02788, EC 6.3.2.13). Catalysed by UDP-N-acetylmuramoyl-L-alanyl-D-glutamate--2,6-diaminopimelate ligase: murE (EGCR1_10725).
- UDP-N-acetylmuramoyl-L-alanyl-gamma-D-glutamyl-meso-2,6-diaminopimelate + D-Alanyl-D-alanine => UDP-N-acetylmuramoyl-L-alanyl-D-glutamyl-6-carboxy-L-lysyl-D-alanyl-D-alanine. ATP + UDP-N-acetylmuramoyl-L-alanyl-gamma-D-glutamyl-meso-2,6-diaminopimelate + D-Alanyl-D-alanine <=> ADP + Orthophosphate + UDP-N-acetylmuramoyl-L-alanyl-D-glutamyl-6-carboxy-L-lysyl-D-alanyl-D-alanine (R04617, EC 6.3.2.10). Catalysed by UDP-N-acetylmuramoyl-tripeptide--D-alanyl-D-alanine ligase: EGCR1_13750.
- UDP-N-acetylmuramoyl-L-alanyl-D-glutamyl-6-carboxy-L-lysyl-D-alanyl-D-alanine + di-trans,poly-cis-Undecaprenyl phosphate => Undecaprenyl-diphospho-N-acetylmuramoyl-L-alanyl-D-glutamyl-meso-2,6-diaminopimeloyl-D-alanyl-D-alanine. UDP-N-acetylmuramoyl-L-alanyl-D-glutamyl-6-carboxy-L-lysyl-D-alanyl-D-alanine + di-trans,poly-cis-Undecaprenyl phosphate <=> UMP + Undecaprenyl-diphospho-N-acetylmuramoyl-L-alanyl-D-glutamyl-meso-2,6-diaminopimeloyl-D-alanyl-D-alanine (R05630, EC 2.7.8.13). Catalysed by phospho-N-acetylmuramoyl-pentapeptide-transferase: EGCR1_08295.
- Undecaprenyl-diphospho-N-acetylmuramoyl-L-alanyl-D-glutamyl-meso-2,6-diaminopimeloyl-D-alanyl-D-alanine => Undecaprenyl-diphospho-N-acetylmuramoyl-(N-acetylglucosamine)-L-alanyl-D-glutamyl-meso-2,6-diaminopimeloyl-D-alanyl-D-alanine. Undecaprenyl-diphospho-N-acetylmuramoyl-L-alanyl-D-glutamyl-meso-2,6-diaminopimeloyl-D-alanyl-D-alanine + UDP-N-acetyl-alpha-D-glucosamine <=> Undecaprenyl-diphospho-N-acetylmuramoyl-(N-acetylglucosamine)-L-alanyl-D-glutamyl-meso-2,6-diaminopimeloyl-D-alanyl-D-alanine + UDP (R05032, EC 2.4.1.227). Catalysed by UDP-N-acetylglucosamine--N-acetylmuramyl-(pentapeptide) pyrophosphoryl-undecaprenol N-acetylglucosamine transferase: murG.
- UDP-N-acetyl-3-(1-carboxyvinyl)-D-glucosamine => UDP-N-acetylmuramate. UDP-N-acetylmuramate + NADP+ <=> UDP-N-acetyl-3-(1-carboxyvinyl)-D-glucosamine + NADPH + H+ (R03192, EC 1.3.1.98). Catalysed by UDP-N-acetylmuramate dehydrogenase: EGCR1_03085.
- D-Alanine <=> D-Alanyl-D-alanine. ATP + 2 D-Alanine <=> ADP + Orthophosphate + D-Alanyl-D-alanine (R01150, EC 6.3.2.4). Catalysed by D-alanine-D-alanine ligase: EGCR1_13745.
- di-trans,poly-cis-Undecaprenol => di-trans,poly-cis-Undecaprenyl phosphate. ATP + di-trans,poly-cis-Undecaprenol <=> ADP + di-trans,poly-cis-Undecaprenyl phosphate (R05626, EC 2.7.1.66). Catalysed by undecaprenol kinase: EGCR1_01940.
- trans,trans-Farnesyl diphosphate => di-trans,poly-cis-Undecaprenyl diphosphate. trans,trans-Farnesyl diphosphate + 8 Isopentenyl diphosphate <=> di-trans,poly-cis-Undecaprenyl diphosphate + 8 Diphosphate (R06447, EC 2.5.1.31). Catalysed by undecaprenyl diphosphate synthase: EGCR1_07545.
- di-trans,poly-cis-Undecaprenyl diphosphate => di-trans,poly-cis-Undecaprenyl phosphate. di-trans,poly-cis-Undecaprenyl diphosphate + H2O <=> di-trans,poly-cis-Undecaprenyl phosphate + Orthophosphate (R05627, EC 3.6.1.27). Catalysed by undecaprenyl-diphosphatase: EGCR1_05720.

## Other genes on the map
- EGCR1_01825: penicillin-binding protein [K03693]
- EGCR1_04400: D-alanyl-D-alanine carboxypeptidase family protein [K07260; EC 3.4.17.14]
- EGCR1_05285: PBP1A family penicillin-binding protein [K05366; EC 2.4.99.28, 3.4.16.4]
- EGCR1_05630: penicillin-binding transpeptidase domain-containing protein [K18149]
- EGCR1_05840: FtsW/RodA/SpoVE family cell cycle protein [K03588; EC 2.4.99.28]
- EGCR1_07720: penicillin-binding protein 2 [K00687]
- EGCR1_08300: PASTA domain-containing protein [K12556]
- EGCR1_08590: FtsW/RodA/SpoVE family cell cycle protein [K05837; EC 2.4.99.28]
- EGCR1_09630: D-alanyl-D-alanine carboxypeptidase [K07258; EC 3.4.16.4]
- EGCR1_10705: PBP1A family penicillin-binding protein [K12555; EC 2.4.99.28, 3.4.16.4]
- EGCR1_14225: FtsW/RodA/SpoVE family cell cycle protein [K03588; EC 2.4.99.28]
- EGCR1_14230: FtsW/RodA/SpoVE family cell cycle protein [K05837; EC 2.4.99.28]
- EGCR1_16235: penicillin-binding protein [K18770; EC 2.4.99.28, 3.4.16.4]

## Compounds on the reference map, across all species
UDP-N-acetyl-alpha-D-glucosamine; D-Alanine; trans,trans-Farnesyl diphosphate; UDP-N-acetylmuramoyl-L-alanyl-D-glutamate; D-Alanyl-D-alanine; UDP-N-acetylmuramate; UDP-N-acetylmuramoyl-L-alanine; di-trans,poly-cis-Undecaprenyl diphosphate; UDP-N-acetyl-3-(1-carboxyvinyl)-D-glucosamine; UDPMurNAc(oyl-L-Ala-D-gamma-Glu-L-Lys-D-Ala-D-Ala); MurAc(oyl-L-Ala-D-gamma-Glu-L-Lys-D-Ala-D-Ala)-diphospho-undecaprenol; UDP-N-acetylmuramoyl-L-alanyl-gamma-D-glutamyl-meso-2,6-diaminopimelate; UDP-N-acetylmuramoyl-L-alanyl-D-glutamyl-6-carboxy-L-lysyl-D-alanyl-D-alanine; UDP-N-acetylmuramoyl-L-alanyl-gamma-D-glutamyl-L-lysine; Undecaprenyl-diphospho-N-acetylmuramoyl-(N-acetylglucosamine)-L-alanyl-gamma-D-glutamyl-L-lysyl-D-alanyl-D-alanine; Undecaprenyl-diphospho-N-acetylmuramoyl-(N-acetylglucosamine)-L-alanyl-D-isoglutaminyl-L-lysyl-D-alanyl-D-alanine; Undecaprenyl-diphospho-N-acetylmuramoyl-(N-acetylglucosamine)-L-alanyl-D-isoglutaminyl-L-lysyl-(glycyl)5-D-alanyl-D-alanine; Crosslinked peptidoglycan; Undecaprenyl-diphospho-N-acetylmuramoyl-L-alanyl-D-glutamyl-meso-2,6-diaminopimeloyl-D-alanyl-D-alanine; Undecaprenyl-diphospho-N-acetylmuramoyl-(N-acetylglucosamine)-L-alanyl-D-glutamyl-meso-2,6-diaminopimeloyl-D-alanyl-D-alanine; Undecaprenyl-diphospho-N-acetylmuramoyl-(N-acetylglucosamine)-L-alanyl-D-isoglutaminyl-L-lysyl-(glycyl)-D-alanyl-D-alanine; Undecaprenyl-diphospho-N-acetylmuramoyl-(N-acetylglucosamine)-L-alanyl-D-isoglutaminyl-L-lysyl-(glycyl)3-D-alanyl-D-alanine; Undecaprenyl-diphospho-N-acetylmuramoyl-(N-acetylglucosamine)-L-alanyl-gamma-D-glutamyl-L-lysyl-(L-alanyl-L-alanyl)-D-alanyl-D-alanine; Undecaprenyl-diphospho-N-acetylmuramoyl-(N-acetylglucosamine)-L-alanyl-gamma-D-glutamyl-L-lysyl-(L-alanyl)-D-alanyl-D-alanine; di-trans,poly-cis-Undecaprenyl phosphate; di-trans,poly-cis-Undecaprenol; UDP-N-acetyl-alpha-D-muramoyl-L-alanyl-L-glutamate

## Related pathways
- D-Amino acid metabolism; Amino sugar and nucleotide sugar metabolism; Terpenoid backbone biosynthesis
